Proqueforti (Penicillium-GEMs): alkane oxidation
Organism: Penicillium roqueforti
3 reactions and 3 genes.
The model file names no subsystems; reactions are grouped by the subsystem or pathway that their identifiers have in BiGG, VMH, KEGG or MetaCyc, so a group may be only a fragment of its pathway.

1. no name ENZRXN-22961 (RXN-4443)
   a reduced [NADPH-hemoprotein reductase] + oxygen + an alkane => H2O + an oxidized [NADPH-hemoprotein reductase] + a long-chain alcohol  (CCO-CYTOSOL)
   Genes: LCP9604111_7100 [PROQFM164_S01g001598] or LCP9604111_6022 [PROQFM164_S03g001613]

2. no name ENZRXN-6064 (RXN-4444)
   a long-chain alcohol + oxygen => hydrogen peroxide + a fatty aldehyde  (CCO-CYTOSOL)
   Genes: PROQFM164_S02g001772

3. no name ENZRXN-6066 (RXN-4465)
   an omega-hydroxy fatty acid + oxygen => an omega-oxo fatty acid + hydrogen peroxide  (CCO-CYTOSOL)
   Genes: PROQFM164_S02g001772